Organism: Petrocella atlantisensis, genome GCF_900538275.1 (Clostridia); 33 of 33 orthologous groups of one pathway present.

- RplA, Ribosomal protein L1 (COG0081): PATL70BA_RS12495 (WP_125137678.1, 236 aa)
- RplB, Ribosomal protein L2 (COG0090): PATL70BA_RS12580 (WP_125137692.1, 278 aa)
- RplC, Ribosomal protein L3 (COG0087): PATL70BA_RS12565 (WP_125137689.1, 209 aa)
- RplD, Ribosomal protein L4 (COG0088): PATL70BA_RS12570 (WP_125137690.1, 206 aa)
- RplE, Ribosomal protein L5 (COG0094): PATL70BA_RS12625 (WP_125137701.1, 179 aa)
- RplF, Ribosomal protein L6P/L9E (COG0097): PATL70BA_RS12640 (WP_125137704.1, 179 aa)
- RplI, Ribosomal protein L9 (COG0359): PATL70BA_RS09205 (WP_125137079.1, 148 aa)
- RplJ, Ribosomal protein L10 (COG0244): PATL70BA_RS12500 (WP_125137679.1, 208 aa)
- RplK, Ribosomal protein L11 (COG0080): PATL70BA_RS12490 (WP_125137677.1, 141 aa)
- RplL, Ribosomal protein L7/L12 (COG0222): PATL70BA_RS12505 (WP_125137680.1, 124 aa)
- RplM, Ribosomal protein L13 (COG0102): PATL70BA_RS12750 (WP_125137724.1, 144 aa)
- RplN, Ribosomal protein L14 (COG0093): PATL70BA_RS12615 (WP_125137699.1, 122 aa)
- RplO, Ribosomal protein L15 (COG0200): PATL70BA_RS12660 (WP_125137708.1, 146 aa)
- RplP, Ribosomal protein L16/L10AE (COG0197): PATL70BA_RS12600 (WP_125137696.1, 141 aa)
- RplQ, Ribosomal protein L17 (COG0203): PATL70BA_RS12715 (WP_125137718.1, 178 aa)
- RplR, Ribosomal protein L18 (COG0256): PATL70BA_RS12645 (WP_125137705.1, 122 aa)
- RplS, Ribosomal protein L19 (COG0335): PATL70BA_RS00320 (WP_125135493.1, 115 aa)
- RplT, Ribosomal protein L20 (COG0292): PATL70BA_RS04120 (WP_125136194.1, 117 aa)
- RplU, Ribosomal protein L21 (COG0261): PATL70BA_RS00830 (WP_125135588.1, 104 aa)
- RplV, Ribosomal protein L22 (COG0091): PATL70BA_RS12590 (WP_125137694.1, 128 aa)
- RplW, Ribosomal protein L23 (COG0089): PATL70BA_RS12575 (WP_125137691.1, 99 aa)
- RplX, Ribosomal protein L24 (COG0198): PATL70BA_RS12620 (WP_125137700.1, 112 aa)
- RplY, Ribosomal protein L25 (general stress protein Ctc) (COG1825): PATL70BA_RS13610 (WP_125137879.1, 206 aa)
- RpmA, Ribosomal protein L27 (COG0211): PATL70BA_RS00820 (WP_125135586.1, 94 aa)
- RpmB, Ribosomal protein L28 (COG0227): PATL70BA_RS00185 (WP_125135468.1, 61 aa)
- RpmC, Ribosomal protein L29 (COG0255): PATL70BA_RS12605 (WP_125137697.1, 69 aa)
- RpmD, Ribosomal protein L30/L7E (COG1841): PATL70BA_RS12655 (WP_125137707.1, 60 aa)
- RpmE, Ribosomal protein L31 (COG0254): PATL70BA_RS04660 (WP_125136295.1, 69 aa)
- RpmF, Ribosomal protein L32 (COG0333): PATL70BA_RS00250 (WP_125135480.1, 58 aa)
- RpmG, Ribosomal protein L33 (COG0267): PATL70BA_RS12475 (WP_125137674.1, 49 aa)
- RpmH, Ribosomal protein L34 (COG0230): PATL70BA_RS08740 (WP_125137006.1, 44 aa)
- RpmI, Ribosomal protein L35 (COG0291): PATL70BA_RS04125 (WP_125136195.1, 65 aa)
- RpmJ, Ribosomal protein L36 (COG0257): PATL70BA_RS12690 (WP_125137713.1, 37 aa)

Pathway or system: Ribosome 50S subunit.
